# Protein homeostasis > ubiquitin-proteasome system > ubiquitin-fold protein deconjugation > SUMO deconjugation > peptidase (DeSI)

Organism: Magnolia biondii
Source: MapMan bin assignment (PLAZA 5.0)

Genes assigned to this bin (5):
MBI05_g47467_MAGBIO MBI10_g18940_MAGBIO MBI15_g26747_MAGBIO MBI16_g22910_MAGBIO MBI18_g31614_MAGBIO

Identifier: 19.2.3.2.5
Parent bin: Protein homeostasis > ubiquitin-proteasome system > ubiquitin-fold protein deconjugation > SUMO deconjugation
